Cell cycle organisation > organelle division > mitochondrion and peroxisome division > dynamin-like protein (DRP3)
Lonicera japonica, MapMan bin assignment (PLAZA 5.0)

Identifier: 13.6.2.1
Parent bin: Cell cycle organisation > organelle division > mitochondrion and peroxisome division

Genes assigned to this bin (4):
- Lj9C347G7
- Lj5C229G23
- Lj7A738G86
- Lju188C6G1
